A KEGG organism pathway
Organism: Novosphingobium decolorationis (Prokaryotes > Bacteria > Alphaproteobacteria > Novosphingobium)
Derived from the reference map by orthology, which does not show that the pathway is active here.

[Interactions and regulation (reference wiring, genes placed by orthology)]
* HT578_03470 [ptsH] activates HT578_03465 [manXa] by phosphorylation.
* HT578_03465 [manXa] is linked to D-Mannose 6-phosphate (relation type not given).
* D-Mannose is linked to HT578_03465 [manXa] (relation type not given).
* Nitrogen is linked to HT578_12890 [ptsN] (relation type not given).

[Genes]
* HT578_03465: PTS sugar transporter subunit IIA [K02793; EC 2.7.1.191]
* HT578_03470: phosphocarrier protein HPr [K02784]
* ptsP (HT578_07130): phosphoenolpyruvate--protein phosphotransferase [K08484; EC 2.7.3.9]
* HT578_12890: nitrogen PTS system EIIA component [K02806; EC 2.7.1.-]

[Compounds on the reference map, across all species]
Pyruvate; D-Glucose; Ascorbate; Phosphoenolpyruvate; Sucrose; D-Glucose 6-phosphate; D-Fructose; D-Galactose; N-Acetyl-D-glucosamine; D-Mannose; Cellobiose; Maltose; Lactose; D-Mannose 6-phosphate; D-Glucosamine; D-Glucosamine 6-phosphate; D-Fructose 1,6-bisphosphate; N-Acetyl-D-glucosamine 6-phosphate; Mannitol; D-Mannitol 1-phosphate; alpha,alpha'-Trehalose 6-phosphate; Nitrogen; D-Sorbitol; alpha,alpha-Trehalose; D-Fructose 1-phosphate; Sorbitol 6-phosphate; D-Galactose 6-phosphate; N-Acetyl-D-galactosamine; Salicin; Sorbose; Chitobiose; Galactitol; D-Glucoside; D-Galactosamine; N-Acetylmuramate; Sorbose 1-phosphate; Maltose 6'-phosphate; 2-Amino-2-deoxy-D-gluconate; 6-Phospho-beta-D-glucosyl-(1,4)-D-glucose; Lactose 6'-phosphate; Arbutin; Arbutin 6-phosphate; Salicin 6-phosphate; Galactitol 1-phosphate; N-Acetyl-D-galactosamine 6-phosphate; D-Galactosamine 6-phosphate; 2-O-(alpha-D-Mannosyl)-D-glycerate; L-Ascorbate 6-phosphate; Fructoselysine; Fructoselysine 6-phosphate; Sucrose 6-phosphate; N-Acetylmuramic acid 6-phosphate; 2-O-(6-Phospho-alpha-mannosyl)-D-glycerate; D-Glucosaminate-6-phosphate; Glucoselysine; Glucoselysine-6-phosphate; N,N'-Diacetylchitobiose 6'-phosphate

The pathway described above: Phosphotransferase system (PTS) - Novosphingobium decolorationis
KEGG pathway ndr02060
Class: Environmental Information Processing > Membrane transport

The phosphoenolpyruvate (PEP)-dependent phosphotransferase system (PTS) is a major mechanism used by bacteria for uptake of carbohydrates, particularly hexoses, hexitols, and disaccharides, where the source of energy is from PEP. The PTS consists of two general components, enzyme I (EI) and histidine phosphocarrier protein (HPr), and of membrane-bound sugar specific permeases (enzymes II). Each enzyme II (EII) complex consists of one or two hydrophobic integral membrane domains (domains C and D) and two hydrophilic domains (domains A and B). EII complexes may exist as distinct proteins or as a single multidomain protein. The PTS catalyzes the uptake of carbohydrates and their conversion into their respective phosphoesters during transport. There are four successive phosphoryl transfers in the PTS. Initial autophosphorylation of EI, using PEP as a substrate, is followed by transfer of the phosphoryl group from EI to HPr. EIIA catalyzes the self-phosphoryl transfer from HPr after which the phosphoryl group is transferred to histidine or cysteine residues of EIIB. The sugar is transported through the membrane-bound EIIC and is phosphorylated by the appropriate sugar-specific EIIB.

[Related pathways]
* Fructose and mannose metabolism
